MapMan bin: Vesicle trafficking > post-Golgi trafficking > target membrane fusion > membrane fusion complexes > Qa-type SNARE components > SYP4-group component
Species: Oryza alta
Database: MapMan bin assignment (PLAZA 5.0)
Identifier: 22.3.5.1.1.4
Parent bin: Vesicle trafficking > post-Golgi trafficking > target membrane fusion > membrane fusion complexes > Qa-type SNARE components

Genes assigned to this bin (2):
- GWHGAZTO036671
- GWHGAZTO085570
